Organism: Candida viswanathii. Proteins placed by automatic annotation (unreviewed entries).

Member: glycine hydroxymethyltransferase (EC 2.1.2.1). Genes: SHM2 (Cantr_00803, A0A367YG34), SHM1_0 (Cantr_01042, A0A367YI39), SHM1_1 (Cantr_02181, A0A367YN74)
  (6R)-5,10-methylene-5,6,7,8-tetrahydrofolate + glycine + H2O = (6S)-5,6,7,8-tetrahydrofolate + L-serine [RHEA:15481]
Member: methylenetetrahydrofolate dehydrogenase (NADP(+)) (EC 1.5.1.5); methenyltetrahydrofolate cyclohydrolase (EC 3.5.4.9); formate--tetrahydrofolate ligase (EC 6.3.4.3). Genes: MIS1_3 (Cantr_10188, A0A367YCG6), MIS1_0 (Cantr_01848, A0A367YME2)
  (6R)-5,10-methylene-5,6,7,8-tetrahydrofolate + NADP(+) = (6R)-5,10-methenyltetrahydrofolate + NADPH [RHEA:22812]
  (6R)-5,10-methenyltetrahydrofolate + H2O = (6R)-10-formyltetrahydrofolate + H(+) [RHEA:23700]
  (6S)-5,6,7,8-tetrahydrofolate + formate + ATP = (6R)-10-formyltetrahydrofolate + ADP + phosphate [RHEA:20221]
Member: methenyltetrahydrofolate cyclohydrolase (EC 3.5.4.9); methylenetetrahydrofolate dehydrogenase (NADP(+)) (EC 1.5.1.5); formate--tetrahydrofolate ligase (EC 6.3.4.3). Genes: MIS1_2 (Cantr_08801, A0A367YAG9), MIS1_1 (Cantr_02046, A0A367YKT7)
  (6R)-5,10-methenyltetrahydrofolate + H2O = (6R)-10-formyltetrahydrofolate + H(+) [RHEA:23700]
  (6R)-5,10-methylene-5,6,7,8-tetrahydrofolate + NADP(+) = (6R)-5,10-methenyltetrahydrofolate + NADPH [RHEA:22812]
  (6S)-5,6,7,8-tetrahydrofolate + formate + ATP = (6R)-10-formyltetrahydrofolate + ADP + phosphate [RHEA:20221]
Other members. Genes: MET12_1 (Cantr_04543, A0A367XLI6), MET13_1 (Cantr_06531, A0A367XWJ9), MET13_0 (Cantr_01473, A0A367YIX0), MET12_0 (Cantr_02538, A0A367YLX8)

Pathway: tetrahydrofolate interconversion (one-carbon metabolism) in Candida viswanathii.
